A KEGG organism pathway
Organism: Corynebacterium gottingense (Prokaryotes > Bacteria > Actinomycetota > Corynebacterium)
Projected from a reference pathway through KEGG orthologs, so not all of it need apply to this organism.
Only part of this genome's gene assignments is listed here.

## Reactions
  Benzoyl phosphate => Benzoate. Benzoyl phosphate + H2O <=> Benzoate + Orthophosphate (R01421, EC 3.6.1.7). Catalysed by acylphosphatase: acyP (CGOTT_07515).

This pathway is Aminobenzoate degradation - Corynebacterium gottingense.
KEGG pathway cgoi00627
Class: Metabolism > Xenobiotics biodegradation and metabolism
